A KEGG organism pathway
Organism: Apteryx mantelli mantelli (North Island brown kiwi) (Eukaryotes > Animals > Birds > Palaeognathae)
Genes are placed on KEGG's reference pathway by orthology. The organism may not use every step.

Interactions and regulation (reference wiring, genes placed by orthology):
* Acetylcholine activates CHRM2 group (CHRM2, CHRM3, CHRM4, CHRM5).
* L-Adrenaline/L-Noradrenaline activates ADRA1A group (ADRA1A, ADRA1B, ADRA1D, ADRA2A, ADRA2B, ADRA2C, ADRB1, ADRB3, 106497543 [ADRB3], 106497544 [ADRB3]).
* Dopamine activates DRD1 group (DRD1, DRD2, DRD3, DRD4, DRD5, 106485703 [DRD5], 106494108 [DRD5]).
* GHRL activates GHSR/106491123 [GHSR].
* POMC activates MC1R group (MC1R, MC2R, MC3R, 106482335 [MC4R], 106482344 [MC4R], 106482813 [MC5R], 106482815 [MC5R]).
* F2 group (F2, 106493813 [PRSS1_2_3], 106497167 [PRSS1_2_3], 106486813 [PLG], 106486812 [PLG], 106486400 [CTSG], 106489787 [GZMA], 106490945 [GZMA]) activates F2R group (F2R, F2RL2, F2RL3, 106496616 [F2R], 106498949 [F2RL1], 106487408 [F2RL1]).
* UTS2/UTS2B activates 106488379 [UTS2R] group (106488379 [UTS2R], 106496865 [UTS2R], 106499382 [UTS2R], 106499389 [UTS2R], 106499390 [UTS2R]).
* 106491727 [AVP] activates AVPR1A/106482787 [AVPR1B]/106488489 [AVPR2].
* Anandamide/2-Arachidonoylglycerol activates CNR1/CNR2.
* 2-Acetyl-1-alkyl-sn-glycero-3-phosphocholine activates PTAFR.
* CALCB/ADM/IAPP activates CALCR/CALCRL.
* CRH/UCN3 activates CRHR2/106497452 [CRHR1].
* Calcitonin activates CALCR/CALCRL.
* LYPD6/LYPD6B activates CHRNA1 group (CHRNA1, CHRNA2, CHRNA3, CHRNA4, CHRNA5, CHRNA6, CHRNA7, CHRNA9, CHRNB2, CHRNB3, CHRNB4, CHRND, CHRNG, 106494278 [CHRNA10]).
* N-Acetylaspartylglutamate activates GRIN1 group (GRIN1, GRIN2A, GRIN2B, GRIN2C, GRIN3A, GRIN3B).
* 4-Aminobutanoate activates GABRA3 group (GABRA3, GABRA6, GABRA1, GABRA5, GABRA4, GABRA2, GABRB3, GABRB1, GABRB2, GABRD, GABRE, GABRG2, GABRG3, GABRG1, GABRP, GABRR3, GABRQ, 106494713 [GABRP], 106489629 [GABRR], 106489632 [GABRR]).
* Acetylcholine activates CHRNA1 group.
* Serotonin activates HTR1D group (HTR1D, HTR1F, HTR1E, HTR1A, HTR2B, HTR2A, HTR2C, HTR4, HTR5A, HTR6, HTR7, 106498431 [HTR5], 106484695 [HTR7]).
* Histamine activates HRH1 group (HRH1, HRH2, HRH3, 106484894 [HRH2], 106483220 [HRH3], 106484900 [HRH3], 106484918 [HRH3]).
* Tyramine/Tryptamine/Octopamine activates TAAR5/TAAR2/TAAR1.
* MLN activates MLNR.
* NMU activates NMUR2/106484884 [NMUR1]/106484883 [NMUR1].
* NPVF activates NPFFR1/NPFFR2.
* PRLH activates PRLHR group (PRLHR, 106489495 [PRLHR], 106486037 [PRLHR], 106486719 [PRLHR]).
* PMCH activates MCHR2/106485665 [MCHR1].
* GNRH1 activates 106496832 [GNRHR]/106500264 [GNRHR].
* TRH activates TRHR/106500115 [TRHR].
* GCG/106488085 [GCG] activates GCGR/106482377 [GCGR].
* GCG/106488085 [GCG] activates GLP1R/GLP2R.
* ATP/UTP/ADP activates P2RX2 group (P2RX2, P2RX4, P2RX5, P2RX6, 106487819 [P2RX1], 106497670 [P2RX7]).
* L-Glutamate activates GRIA1 group (GRIA1, GRIA2, GRIA3, GRIA4, GRIK1, GRIK2, GRIK3, GRIK4, GRID2, GRIN1, GRIN2A, GRIN2B, GRIN2C, GRIN3A, GRIN3B, 106491264 [GRIK5]).
* L-Aspartate activates GRIA1 group.
* L-Cysteate activates GRIA1 group.
* L-Homocysteic acid activates GRIA1 group.
* AGT activates AGTR1/AGTR2.
* NPY activates NPY1R group (NPY1R, NPY2R, NPY5R, GPR83, 106493453 [NPY2R], 106497805 [NPY4R], 106487269 [NPY6R], 106493598 [GPR83], 106493691 [GPR83]).
* NPS activates NPSR1.
* FSHB/CGA activates FSHR.
* CGA activates LHCGR.
* TSHB/CGA activates TSHR.
* GPHB5 activates TSHR.
* Melatonin activates GPR50/MTNR1A/MTNR1B.
* 1-Acyl-sn-glycerol 3-phosphate activates LPAR4 group (LPAR4, LPAR1, LPAR2, LPAR3, 106494707 [LPAR1]).
* PTH activates PTH2R/106500487 [PTH1R]/106497414 [PTH1R].
* ADCYAP1 activates ADCYAP1R1.
* Glycine activates GLRA1 group (GLRA1, GLRA2, GLRA3, GLRB).
* beta-Alanine activates GLRA1 group.
* Taurine activates GLRA1 group.
* N-Arachidonyldopamine activates 106493746 [TRPV1].
* GRP activates NMBR/GRPR/BRS3.
* KNG1 activates BDKRB1/BDKRB2.
* Bombesin activates NMBR/GRPR/BRS3.
* NTS activates NTSR1.
* POMC/PENK activates OPRK1 group (OPRK1, OPRM1, OPRL1, 106486143 [OPRD1], 106486154 [OPRD1], 106492189 [OPRD1]).
* QRFP activates QRFPR.
* Morphine activates OPRK1 group.
* Endomorphin-1/Endomorphin-2 activates OPRK1 group.
* Prostaglandin E2 activates PTGER3/PTGER4/106490258 [PTGER2].
* Sphingosine 1-phosphate/Sphinganine 1-phosphate activates S1PR1 group (S1PR1, S1PR2, S1PR4, S1PR5, 106489789 [S1PR3], 106484139 [S1PR3]).
* Leukotriene B4 activates LTB4R2/106483368 [LTB4R1]/106491585 [LTB4R1].
* VIP activates VIPR2 group (VIPR2, 106498925 [VIPR1], 106500110 [VIPR1], 106495887 [VIPR1]).
* N-Oleoyldopamine activates 106493746 [TRPV1].
* Anandamide activates 106493746 [TRPV1].
* Porphyrin activates TSPO/TSPO2.
* Palmitoylethanolamide activates 106493746 [TRPV1].
* C5 activates 106492577 [C5AR1]/106492584 [C5AR1].
* CCK activates CCKAR.
* SST/106482448 [CORT] activates SSTR1 group (SSTR1, SSTR2, SSTR3, SSTR4, SSTR5).
* HCRT activates 106493250 [HCRTR2].
* Prostaglandin F2alpha activates PTGFR.
* Thromboxane A2 activates TBXA2R.
* AGT activates MAS1/106486770 [MAS1].
* L-Glutamate/L-Aspartate/L-Cysteate activates GRM1 group (GRM1, GRM2, GRM3, GRM5, GRM7, GRM8, 106495901 [GRM8]).
* 106486447 [GH] activates GHR.
* Cortisol activates NR3C1.
* Triiodothyronine/Thyroxine activates THRB.
* EDN1/EDN2 activates EDNRA/EDNRB/106489839 [EDNRB].
* GAL activates GALR1 group (GALR1, GALR2, 106483360 [GALR1], 106482421 [GALR2], 106488242 [GALR3], 106488243 [GALR3]).
* SPX activates GALR1 group.
* Adenosine activates ADORA1 group (ADORA1, ADORA2A, ADORA2B, 106490965 [ADORA3], 106490980 [ADORA3]).
* ATP/UTP/ADP activates P2RY4 group (P2RY4, P2RY6, LPAR6, LPAR4, P2RY14, P2RY8, P2RY13, 106493024 [P2RY2], 106493071 [P2RY2], 106500127 [P2RY1], 106484175 [P2RY1], 106484176 [P2RY1], 106495565 [LPAR6], 106487380 [P2RY10], 106487381 [P2RY10], 106496164 [CXCR8], 106496165 [CXCR8], 106496172 [CXCR8]).
* Leukotriene C4/Leukotriene D4/Leukotriene E4 activates CYSLTR1/CYSLTR2.
* 4-Aminobutanoate activates GABBR2/GPR156/106486096 [GABBR].
* PRL activates PRLR.
* Progesterone activates PGRMC2.
* Progesterone activates PAQR6/PAQR9.
* Progesterone activates the complex of PGRMC2 + TMEM97.

Genes:
* CHRM2 (106488476): cholinergic receptor muscarinic 2 [K04130]
* CHRM3 (106485559): cholinergic receptor muscarinic 3 [K04131]
* CHRM4 (106498177): cholinergic receptor muscarinic 4 [K04132]
* CHRM5 (106483109): cholinergic receptor muscarinic 5 [K04133]
* ADRA1A (106494221): adrenoceptor alpha 1A [K04135]
* ADRA1B (106493600): adrenoceptor alpha 1B [K04136]
* ADRA1D (106492720): adrenoceptor alpha 1D [K04137]
* ADRA2A (106488367): adrenoceptor alpha 2A [K04138]
* ADRA2B (106493814): adrenoceptor alpha 2B [K04139]
* ADRA2C (106498672): adrenoceptor alpha 2C [K04140]
* ADRB1 (106489475): adrenoceptor beta 1 [K04141]
* ADRB3 (106492678): adrenoceptor beta 3 [K04142]
* 106497543: beta-4C adrenergic receptor-like [K04143]
* 106497544: uncharacterized LOC106497544 [K04143]
* DRD1 (106489856): dopamine receptor D1 [K04144]
* DRD2 (106497735): dopamine receptor D2 [K04145]
* DRD3 (106490539): dopamine receptor D3 [K04146]
* DRD4 (106486729): dopamine receptor D4 [K04147]
* DRD5 (106498647): dopamine receptor D5 [K05840]
* 106485703: D(1) dopamine receptor-like [K05840]
* 106494108: D(1)-like dopamine receptor [K05840]
* HRH1 (106486671): histamine receptor H1 [K04149]
* HRH2 (106485283): histamine receptor H2 [K04150]
* 106484894: octopamine receptor-like [K04150]
* 106483220: histamine H3 receptor-like [K04151]
* HRH3 (106492800): histamine receptor H3 [K04151]
* 106484900: histamine H3 receptor-like [K04151]
* 106484918: histamine H3 receptor-like [K04151]
* HTR1D (106484719): 5-hydroxytryptamine receptor 1D [K04153]
* HTR1F (106490594): 5-hydroxytryptamine receptor 1F [K04153]
* HTR1E (106489634): 5-hydroxytryptamine receptor 1E [K04153]
* HTR1A (106492958): 5-hydroxytryptamine receptor 1A [K04153]
* HTR2B (106498329): 5-hydroxytryptamine receptor 2B [K04157]
* HTR2A (106489257): 5-hydroxytryptamine receptor 2A [K04157]
* HTR2C (106492948): 5-hydroxytryptamine receptor 2C [K04157]
* HTR4 (106493619): 5-hydroxytryptamine receptor 4 [K04160]
* HTR5A (106485305): 5-hydroxytryptamine receptor 5A [K04161]
* 106498431: 5-hydroxytryptamine receptor 5A-like [K04161]
* HTR6 (106487320): 5-hydroxytryptamine receptor 6 [K04162]
* 106484695: 5-hydroxytryptamine receptor 7-like [K04163]
* HTR7 (106487827): 5-hydroxytryptamine receptor 7 [K04163]
* TAAR5 (106497888): trace amine associated receptor 5 [K05051]
* TAAR2 (106497889): trace amine associated receptor 2 [K05051]
* TAAR1 (106497934): trace amine associated receptor 1 [K05051]
* AGT (106487365): angiotensinogen [K09821]
* AGTR1 (106485864): angiotensin II receptor type 1 [K04166]
* AGTR2 (106486613): angiotensin II receptor type 2 [K04167]
* APLN (106484111): apelin [K05225]
* GRP (106486981): gastrin releasing peptide [K05224]
* NMBR (106497937): neuromedin B receptor [K04168]
* GRPR (106491101): gastrin releasing peptide receptor [K04169]
* BRS3 (106484772): bombesin receptor subtype 3 [K04170]
* KNG1 (106482222): kininogen 1 [K03898]
* BDKRB1 (106482950): bradykinin receptor B1 [K03915]
* BDKRB2 (106482949): bradykinin receptor B2 [K03916]
* C3AR1 (106495706): complement C3a receptor 1 [K04009]
* C5 (106482012): complement C5 [K03994]
* 106492577: C5a anaphylatoxin chemotactic receptor 1-like [K04010]
* 106492584: C5a anaphylatoxin chemotactic receptor 1-like [K04010]
* CCK (106491183): cholecystokinin [K05226]
* CCKAR (106498689): cholecystokinin A receptor [K04194]
* EDN1 (106482527): endothelin 1 [K16366]
* EDN2 (106484708): endothelin 2 [K16367]
* EDNRA (106492012): endothelin receptor type A [K04197]
* 106489839: endothelin B receptor-like [K04198]
* EDNRB (106491680): endothelin receptor type B [K04198]
* GAL (106482202): galanin and GMAP prepropeptide [K05244]
* SPX (106488297): spexin hormone [K25694]
* GALR1 (106482688): galanin receptor 1 [K04230]
* 106483360: galanin receptor type 1-like [K04230]
* 106482421: galanin receptor type 2-like [K04231]
* GALR2 (106483827): galanin receptor 2 [K04231]
* 106488242: galanin receptor type 2-like [K04232]
* 106488243: galanin receptor type 2-like [K04232]
* GHRL (106494637): ghrelin and obestatin prepropeptide [K05254]
* GHSR (106486567): growth hormone secretagogue receptor [K04284]
* 106491123: motilin receptor-like [K04284]
* POMC (106488015): proopiomelanocortin [K05228]
* MC1R (106487428): melanocortin 1 receptor [K04199]
* MC2R (106482807): melanocortin 2 receptor [K04200]
* MC3R (106491743): melanocortin 3 receptor [K04201]
* 106482335: melanocortin receptor 4 [K04202]
* 106482344: melanocortin receptor 4 [K04202]
* 106482813: melanocortin receptor 5-like [K04203]
* 106482815: melanocortin receptor 5-like [K04203]
* MLN (106496754): motilin [K05265]
* MLNR (106489166): motilin receptor [K05266]
* NMU (106490082): neuromedin U [K05249]
* 106484884: neuromedin-U receptor 1-like [K05052]
* 106484883: neuromedin-U receptor 1-like [K05052]
* NMUR2 (106493609): neuromedin U receptor 2 [K05053]
* NPVF (106483449): neuropeptide VF precursor [K25692]
* NPFFR1 (106492653): neuropeptide FF receptor 1 [K04240]
* NPFFR2 (106491939): neuropeptide FF receptor 2 [K08375]
* NPS (106491717): neuropeptide S [K25691]
* NPSR1 (106489005): neuropeptide S receptor 1 [K08376]
* NPY (106483587): neuropeptide Y [K05232]
* NPY1R (106484025): neuropeptide Y receptor Y1 [K04204]
* 106493453: neuropeptide Y receptor type 2-like [K04205]
* NPY2R (106491916): neuropeptide Y receptor Y2 [K04205]
* 106497805: neuropeptide Y receptor type 4-like [K04206]
* NPY5R (106484030): neuropeptide Y receptor Y5 [K04207]
* 106487269: neuropeptide Y receptor type 6-like [K04208]
* GPR83 (106495504): G protein-coupled receptor 83 [K04210]
* 106493598: probable G-protein coupled receptor 83 [K04210]
* 106493691: probable G-protein coupled receptor 83 [K04210]
* NPBWR1 (106494422): neuropeptides B and W receptor 1 [K05268]
* 106490948: neuropeptides B/W receptor type 2-like [K08377]
* 106490957: neuropeptides B/W receptor type 2-like [K08377]
* NTS (106488900): neurotensin [K05235]
* NTSR1 (106498632): neurotensin receptor 1 [K04211]
* PENK (106494375): proenkephalin [K18832]
* 106486143: delta-type opioid receptor-like [K04213]
* 106486154: delta-type opioid receptor [K04213]
* 106492189: delta-type opioid receptor [K04213]
* OPRK1 (106494412): opioid receptor kappa 1 [K04214]
* OPRM1 (106485212): opioid receptor mu 1 [K04215]
* OPRL1 (106490955): opioid related nociceptin receptor 1 [K04216]
* QRFP (106486059): pyroglutamylated RFamide peptide [K25693]
* QRFPR (106491844): pyroglutamylated RFamide peptide receptor [K08378]
* HCRT (106487594): hypocretin neuropeptide precursor [K05246]
* 106493250: orexin receptor type 2-like [K04239]
* 106494806: oxytocin receptor-like [K04229]
* SST (106497995): somatostatin [K05237]
* 106482448: somatostatin-2-like [K05238]
* SSTR1 (106482849): somatostatin receptor 1 [K04217]
* SSTR2 (106489095): somatostatin receptor 2 [K04218]
* SSTR3 (106488431): somatostatin receptor 3 [K04219]
* SSTR4 (106487080): somatostatin receptor 4 [K04220]
* SSTR5 (106493831): somatostatin receptor 5 [K04221]
* TACR1 (106491571): tachykinin receptor 1 [K04222]
* TACR2 (106486952): tachykinin receptor 2 [K04223]
* TACR3 (106492100): tachykinin receptor 3 [K04224]
* UTS2 (106496708): urotensin 2 [K05248]
* UTS2B (106498088): urotensin 2B [K24267]
* 106488379: urotensin-2 receptor-like [K04241]
* 106496865: urotensin-2 receptor-like [K04241]
* 106499382: urotensin-2 receptor-like [K04241]
* 106499389: urotensin-2 receptor-like [K04241]
* 106499390: urotensin-2 receptor-like [K04241]
* 106491727: neurophysin 2-like [K05242]
* AVPR1A (106488142): arginine vasopressin receptor 1A [K04226]
* 106482787: vasopressin V1b receptor-like [K04227]
* 106488489: arg8-vasotocin receptor-like [K04228]
* F2 (106498225): coagulation factor II, thrombin [K01313; EC 3.4.21.5]
* 106486400: cathepsin G-like [K01319; EC 3.4.21.20]
* 106489787: granzyme A-like [K01352; EC 3.4.21.78]
* 106490945: granzyme A-like [K01352; EC 3.4.21.78]
* 106486813: plasminogen-like [K01315; EC 3.4.21.7]
* 106486812: plasminogen-like [K01315; EC 3.4.21.7]
* 106493813: trypsin II-P29 [K01312; EC 3.4.21.4]
* 106497167: trypsin II-P29-like [K01312; EC 3.4.21.4]
* F2R (106489297): coagulation factor II thrombin receptor [K03914]
* 106496616: proteinase-activated receptor 1-like [K03914]
* 106498949: proteinase-activated receptor 2-like [K04234]
* 106487408: proteinase-activated receptor 2-like [K04234]
* F2RL2 (106492943): coagulation factor II thrombin receptor like 2 [K04235]
* F2RL3 (106495602): F2R like thrombin/trypsin receptor 3 [K04236]
* PRLH (106491192): prolactin releasing hormone [K05269]
* 106489495: prolactin-releasing peptide receptor-like [K04314]
* 106486037: prolactin-releasing peptide receptor-like [K04314]
* 106486719: prolactin-releasing peptide receptor-like [K04314]
* PRLHR (106489489): prolactin releasing hormone receptor [K04314]
* PMCH (106488980): pro-melanin concentrating hormone [K05229]
* 106485665: melanin-concentrating hormone receptor 1-like [K04320]
* MCHR2 (106489604): melanin concentrating hormone receptor 2 [K05054]
* FSHB (106498185): follicle stimulating hormone beta subunit [K05250]
* CGA (106489639): glycoprotein hormones, alpha polypeptide [K08522]
* FSHR (106490381): follicle stimulating hormone receptor [K04247]
* LHCGR (106490385): luteinizing hormone/choriogonadotropin receptor [K04248]
* TSHB (106485256): thyroid stimulating hormone beta [K05251]
* GPHB5 (106483167): glycoprotein hormone beta 5 [K25484]
* TSHR (106483120): thyroid stimulating hormone receptor [K04249]
* 106490258: prostaglandin E2 receptor EP2 subtype-like [K04259]
* PTGER3 (106486503): prostaglandin E receptor 3 [K04260]
* PTGER4 (106499575): prostaglandin E receptor 4 [K04261]
* PTGFR (106499475): prostaglandin F receptor [K04262]
* TBXA2R (106484854): thromboxane A2 receptor [K04264]
* ADORA1 (106485635): adenosine A1 receptor [K04265]
* ADORA2A (106486321): adenosine A2a receptor [K04266]
* ADORA2B (106493737): adenosine A2b receptor [K04267]
* 106490965: adenosine receptor A3-like [K04268]
* 106490980: adenosine receptor A3-like [K04268]
* 106493024: P2Y purinoceptor 2-like [K04269]
* 106493071: P2Y purinoceptor 2-like [K04269]
* 106500127: P2Y purinoceptor 1-like [K04270]
* 106484175: P2Y purinoceptor 1 [K04270]
* 106484176: P2Y purinoceptor 1 [K04270]
* P2RY4 (106486173): pyrimidinergic receptor P2Y4 [K04271]
* P2RY6 (106499590): pyrimidinergic receptor P2Y6 [K04272]
* LPAR6 (106489230): lysophosphatidic acid receptor 6 [K04273]
* 106495565: lysophosphatidic acid receptor 6-like [K04273]
* 106487380: putative P2Y purinoceptor 10 [K04274]
* 106487381: putative P2Y purinoceptor 10 [K04274]
* P2RY14 (106484181): purinergic receptor P2Y14 [K04299]
* P2RY8 (106490928): purinergic receptor P2Y8 [K08386]
* P2RY13 (106484185): purinergic receptor P2Y13 [K08388]
* 106496164: G-protein coupled receptor 35-like [K04276]
* 106496165: G-protein coupled receptor 35-like [K04276]
* 106496172: G-protein coupled receptor 35-like [K04276]
* CNR1 (106489628): cannabinoid receptor 1 [K04277]
* CNR2 (106493345): cannabinoid receptor 2 [K04278]
* PTAFR (106484720): platelet activating factor receptor [K04279]
* GNRH1 (106494179): gonadotropin releasing hormone 1 [K05252]
* 106496832: gonadotropin-releasing hormone II receptor-like [K04280]
* 106500264: gonadotropin-releasing hormone II receptor-like [K04280]
* TRH (106494628): thyrotropin releasing hormone [K05253]
* 106500115: thyrotropin-releasing hormone receptor-like [K04282]
* TRHR (106496207): thyrotropin releasing hormone receptor [K04282]
* GPR50 (106487557): G protein-coupled receptor 50 [K04285]
* MTNR1A (106483995): melatonin receptor 1A [K04285]
* MTNR1B (106495500): melatonin receptor 1B [K04286]
* LPAR1 (106499585): lysophosphatidic acid receptor 1 [K04289]
* 106494707: lysophosphatidic acid receptor 1-B-like [K04289]
* LPAR2 (106500202): lysophosphatidic acid receptor 2 [K04291]
* LPAR3 (106499684): lysophosphatidic acid receptor 3 [K04294]
* LPAR4 (106482083): lysophosphatidic acid receptor 4 [K04275]
* S1PR1 (106499742): sphingosine-1-phosphate receptor 1 [K04288]
* S1PR2 (106500188): sphingosine-1-phosphate receptor 2 [K04292]
* 106489789: sphingosine 1-phosphate receptor 3-like [K04290]
* 106484139: sphingosine 1-phosphate receptor 3-like [K04290]
* S1PR4 (106486399): sphingosine-1-phosphate receptor 4 [K04293]
* S1PR5 (106485711): sphingosine-1-phosphate receptor 5 [K04295]
* 106483368: leukotriene B4 receptor 1-like [K04296]
* 106491585: leukotriene B4 receptor 1-like [K04296]
* LTB4R2 (106491586): leukotriene B4 receptor 2 [K04297]
* MAS1 (106486792): MAS1 proto-oncogene, G protein-coupled receptor [K04303]
* 106486770: proto-oncogene Mas-like [K04303]
* RXFP1 (106492042): relaxin/insulin like family peptide receptor 1 [K04306]
* RXFP2 (106500424): relaxin/insulin like family peptide receptor 2 [K04307]
* RXFP3 (106499568): relaxin/insulin like family peptide receptor 3 [K08397]
* CYSLTR1 (106491125): cysteinyl leukotriene receptor 1 [K04322]
* CYSLTR2 (106489187): cysteinyl leukotriene receptor 2 [K04323]
* CALCB (106497031): calcitonin related polypeptide beta [K12332]
* ADM (106497021): adrenomedullin [K12333]
* IAPP (106488531): islet amyloid polypeptide [K08039]
* CALCR (106483628): calcitonin receptor [K04576]
* CALCRL (106499251): calcitonin receptor like receptor [K04577]
* CRH (106484611): corticotropin releasing hormone [K05256]
* UCN3 (106491707): urocortin 3 [K05257]
* 106497452: corticotropin-releasing factor receptor 1-like [K04578]
* CRHR2 (106493060): corticotropin releasing hormone receptor 2 [K04579]
* GIP (106490769): gastric inhibitory polypeptide [K05258]
* GCG (106499146): glucagon [K05259]
* 106488085: glucagon-like [K05259]
* GCGR (106487104): glucagon receptor [K04583]
* 106482377: glucagon receptor-like [K04583]
* GLP1R (106485542): glucagon like peptide 1 receptor [K04581]
* GLP2R (106490796): glucagon like peptide 2 receptor [K04582]
* 106493059: growth hormone-releasing hormone receptor-like [K04584]
* PTH (106497069): parathyroid hormone [K05261]
* 106500487: parathyroid hormone/parathyroid hormone-related peptide receptor-like [K04585]
* 106497414: parathyroid hormone/parathyroid hormone-related peptide receptor-like [K04585]
* PTH2R (106492332): parathyroid hormone 2 receptor [K04586]
* ADCYAP1 (106482852): adenylate cyclase activating polypeptide 1 [K05262]
* ADCYAP1R1 (106500111): ADCYAP receptor type I [K04587]
* SCTR (106498476): secretin receptor [K04588]
* VIP (106496926): vasoactive intestinal peptide [K05264]
* 106498925: vasoactive intestinal polypeptide receptor [K04589]
* 106500110: vasoactive intestinal polypeptide receptor 1-like [K04589]
* 106495887: vasoactive intestinal polypeptide receptor 1-like [K04589]
* VIPR2 (106492690): vasoactive intestinal peptide receptor 2 [K04590]
* GRM1 (106486778): glutamate metabotropic receptor 1 [K04603]
* GRM2 (106495124): glutamate metabotropic receptor 2 [K04605]
* GRM3 (106485312): glutamate metabotropic receptor 3 [K04606]
* GRM5 (106482085): glutamate metabotropic receptor 5 [K04604]
* GRM7 (106489806): glutamate metabotropic receptor 7 [K04609]
* 106495901: metabotropic glutamate receptor 8-like [K04610]
* GRM8 (106495926): glutamate metabotropic receptor 8 [K04610]
* 106486096: gamma-aminobutyric acid type B receptor subunit 1-like [K04615]
* GABBR2 (106492853): gamma-aminobutyric acid type B receptor subunit 2 [K04615]
* GPR156 (106497289): G protein-coupled receptor 156 [K04617]
* PAQR6 (106492297): progestin and adipoQ receptor family member 6 [K26169]
* PAQR9 (106485830): progestin and adipoQ receptor family member 9 [K26170]
* GRIN1 (106487018): glutamate ionotropic receptor NMDA type subunit 1 [K05208]
* GRIN2A (106482645): glutamate ionotropic receptor NMDA type subunit 2A [K05209]
* GRIN2B (106488416): glutamate ionotropic receptor NMDA type subunit 2B [K05210]
* GRIN2C (106492603): glutamate ionotropic receptor NMDA type subunit 2C [K05211]
* GRIN3A (106485117): glutamate ionotropic receptor NMDA type subunit 3A [K05213]
* GRIN3B (106484256): glutamate ionotropic receptor NMDA type subunit 3B [K05214]
* GABRA3 (106498557): gamma-aminobutyric acid type A receptor alpha3 subunit [K05175]
* GABRA6 (106493596): gamma-aminobutyric acid type A receptor alpha6 subunit [K05175]
* GABRA1 (106493645): gamma-aminobutyric acid type A receptor alpha1 subunit [K05175]
* GABRA5 (106494016): gamma-aminobutyric acid type A receptor alpha5 subunit [K05175]
* GABRA4 (106490098): gamma-aminobutyric acid type A receptor alpha4 subunit [K05175]
* GABRA2 (106490109): gamma-aminobutyric acid type A receptor alpha2 subunit [K05175]
* GABRB3 (106494017): gamma-aminobutyric acid type A receptor beta3 subunit [K05181]
* GABRB1 (106490205): gamma-aminobutyric acid type A receptor beta1 subunit [K05181]
* GABRB2 (106493648): gamma-aminobutyric acid type A receptor beta2 subunit [K05181]
* GABRD (106485761): gamma-aminobutyric acid type A receptor delta subunit [K05184]
* GABRE (106498552): gamma-aminobutyric acid type A receptor epsilon subunit [K05185]
* GABRG2 (106493593): gamma-aminobutyric acid type A receptor gamma2 subunit [K05186]
* GABRG3 (106493953): gamma-aminobutyric acid type A receptor gamma3 subunit [K05186]
* GABRG1 (106490099): gamma-aminobutyric acid type A receptor gamma1 subunit [K05186]
* GABRP (106488082): gamma-aminobutyric acid type A receptor pi subunit [K05189]
* 106494713: gamma-aminobutyric acid receptor subunit pi-like [K05189]
* GABRR3 (106490691): gamma-aminobutyric acid type A receptor rho3 subunit [K05190]
* 106489629: gamma-aminobutyric acid receptor subunit rho-2-like [K05190]
* 106489632: gamma-aminobutyric acid receptor subunit rho-1 [K05190]
* GABRQ (106498558): gamma-aminobutyric acid type A receptor theta subunit [K05192]
* LYPD6 (106496637): LY6/PLAUR domain containing 6 [K25367]
* LYPD6B (106496636): LY6/PLAUR domain containing 6B [K25368]
* CHRNA1 (106499154): cholinergic receptor nicotinic alpha 1 subunit [K04803]
* CHRNA2 (106486451): cholinergic receptor nicotinic alpha 2 subunit [K04804]
* CHRNA3 (106496367): cholinergic receptor nicotinic alpha 3 subunit [K04805]
* CHRNA4 (106482569): cholinergic receptor nicotinic alpha 4 subunit [K04806]
* CHRNA5 (106496503): cholinergic receptor nicotinic alpha 5 subunit [K04807]
* CHRNA6 (106482508): cholinergic receptor nicotinic alpha 6 subunit [K04808]
* CHRNA7 (106496424): cholinergic receptor nicotinic alpha 7 subunit [K04809]
* CHRNA9 (106490124): cholinergic receptor nicotinic alpha 9 subunit [K04810]
* 106494278: neuronal acetylcholine receptor subunit alpha-10-like [K04811]
* CHRNB2 (106483706): cholinergic receptor nicotinic beta 2 subunit [K04813]
* CHRNB3 (106482509): cholinergic receptor nicotinic beta 3 subunit [K04814]
* CHRNB4 (106496422): cholinergic receptor nicotinic beta 4 subunit [K04815]
* CHRND (106483797): cholinergic receptor nicotinic delta subunit [K04816]
* CHRNG (106483798): cholinergic receptor nicotinic gamma subunit [K04818]
* 106487819: P2X purinoceptor 1-like [K05215]
* P2RX2 (106487396): purinergic receptor P2X 2 [K05216]
* P2RX4 (106497654): purinergic receptor P2X 4 [K05218]
* P2RX5 (106493765): purinergic receptor P2X 5 [K05219]
* 106497670: P2X purinoceptor 7-like [K05220]
* P2RX6 (106494506): purinergic receptor P2X 6 [K05221]
* GRIA1 (106493588): glutamate ionotropic receptor AMPA type subunit 1 [K05197]
* GRIA2 (106491878): glutamate ionotropic receptor AMPA type subunit 2 [K05198]
* GRIA3 (106487538): glutamate ionotropic receptor AMPA type subunit 3 [K05199]
* GRIA4 (106495528): glutamate ionotropic receptor AMPA type subunit 4 [K05200]
* GRIK1 (106494959): glutamate ionotropic receptor kainate type subunit 1 [K05201]
* GRIK2 (106489627): glutamate ionotropic receptor kainate type subunit 2 [K05202]
* GRIK3 (106490871): glutamate ionotropic receptor kainate type subunit 3 [K05203]
* GRIK4 (106493787): glutamate ionotropic receptor kainate type subunit 4 [K05204]
* 106491264: glutamate receptor ionotropic, kainate 5-like [K05205]
* GRID2 (106491904): glutamate ionotropic receptor delta type subunit 2 [K05207]
* GLRA1 (106493605): glycine receptor alpha 1 [K05193]
* GLRA2 (106491044): glycine receptor alpha 2 [K05194]
* GLRA3 (106484017): glycine receptor alpha 3 [K05195]
* GLRB (106491896): glycine receptor beta [K05196]
* 106493746: transient receptor potential cation channel subfamily V member 1-like [K05222]
* TSPO (106488673): translocator protein [K05770]
* TSPO2 (106483964): translocator protein 2 [K05770]
* NR3C1 (106487250): nuclear receptor subfamily 3 group C member 1 [K05771]
* 106486447: somatotropin [K05438]
* GHR (106499487): growth hormone receptor [K05080]
* THRB (106483491): thyroid hormone receptor beta [K08362]
* LEPR (106487280): leptin receptor [K05062]
* PRL (106483309): prolactin [K05439]
* PRLR (106499553): prolactin receptor [K05081]
* PGRMC2 (106492082): progesterone receptor membrane component 2 [K17278]
* TMEM97 (106498765): transmembrane protein 97 [K26171]

Name of this pathway: Neuroactive ligand-receptor interaction - Apteryx mantelli mantelli (North Island brown kiwi)
KEGG pathway aam04080
Class: Environmental Information Processing > Signaling molecules and interaction
